Organism: Rattus norvegicus (translated from human by orthology)
Evidence: text mining, prediction, high-throughput screens or automatic expansion of pathway diagrams; not curated as such by hand

Text-mined or predicted regulation:
Transcription factors without a cited paper, each regulates transcription of [this gene product]: A0A8I5ZMQ8, Egr1, Ets1, Fos, Foxa1, Gata3, Mitf, Tfap2c [PAZAR, DoRothEA confidence D]; Eomes, Zc3h8 [ReMap, DoRothEA confidence D]
Transcription factors without a cited paper, each represses transcription of [this gene product]: Nr2f1 [TFactS, TRRD, DoRothEA confidence D]

Target: Rxrg
Identifier: Q5BJR8
Protein name: Retinoic acid receptor RXR-gamma